# Phosphotransferase system (PTS) - Nocardiopsis exhalans
KEGG pathway nex02060
Organism: Nocardiopsis exhalans (Prokaryotes > Bacteria > Actinomycetota > Nocardiopsis)
Projected from a reference pathway through KEGG orthologs, so not all of it need apply to this organism.
Class: Environmental Information Processing > Membrane transport

Interactions and regulation (reference wiring, genes placed by orthology):
* Key: -> activation, -| inhibition, => induced expression, =| repressed expression, --- binding, -+- dissociation, ..> indirect effect, -/- lost interaction, ... state change.
* ptsP -> NE857_30865 [ptsH] (phosphorylation)
* NE857_30865 [ptsH] -> NE857_28055 [crr]; NE857_28065 [nagE]; NE857_30850 [mtlA] (phosphorylation)
* NE857_28055 [crr] is linked to D-Glucose 6-phosphate (relation type not given)
* NE857_28065 [nagE] is linked to N-Acetyl-D-glucosamine 6-phosphate (relation type not given)
* NE857_28055 [crr] is linked to Maltose 6'-phosphate/D-Glucose 6-phosphate (relation type not given)
* NE857_28055 [crr] is linked to Arbutin 6-phosphate/Salicin 6-phosphate/6-Phospho-beta-D-glucosyl-(1,4)-D-glucose (relation type not given)
* NE857_28055 [crr] is linked to N-Acetylmuramic acid 6-phosphate (relation type not given)
* NE857_28055 [crr] is linked to alpha,alpha'-Trehalose 6-phosphate (relation type not given)
* NE857_30850 [mtlA] is linked to D-Mannitol 1-phosphate (relation type not given)
* D-Glucose is linked to NE857_28055 [crr] (relation type not given)
* pfkB is linked to beta-D-Fructose 1,6-bisphosphate (relation type not given)
* N-Acetyl-D-glucosamine is linked to NE857_28065 [nagE] (relation type not given)
* Maltose/D-Glucose is linked to NE857_28055 [crr] (relation type not given)
* Arbutin/Salicin/Cellobiose is linked to NE857_28055 [crr] (relation type not given)
* alpha,alpha-Trehalose is linked to NE857_28055 [crr] (relation type not given)
* N-Acetylmuramate is linked to NE857_28055 [crr] (relation type not given)
* Mannitol is linked to NE857_30850 [mtlA] (relation type not given)

Genes:
* ptsP (NE857_30830): phosphoenolpyruvate--protein phosphotransferase [K08483; EC 2.7.3.9]
* NE857_30865: HPr family phosphocarrier protein [K02784]
* NE857_28055: PTS glucose transporter subunit IIA [K02777; EC 2.7.1.-]
* NE857_28065: PTS transporter subunit EIIC [K02804; EC 2.7.1.193]
* NE857_30850: PTS mannitol transporter subunit IICB [K02800; EC 2.7.1.197]
* pfkB (NE857_30860): 1-phosphofructokinase [K00882; EC 2.7.1.56]
